Tyrosine metabolism - Aquisphaera giovannonii
KEGG pathway agv00350
Organism: Aquisphaera giovannonii (Prokaryotes > Bacteria > Planctomycetota > Aquisphaera)
Projected from a reference pathway through KEGG orthologs, so not all of it need apply to this organism.
Class: Metabolism > Amino acid metabolism

[Reactions]
* L-Tyrosine <=> 3-(4-Hydroxyphenyl)pyruvate. L-Tyrosine + 2-Oxoglutarate <=> 3-(4-Hydroxyphenyl)pyruvate + L-Glutamate (R00734, EC 2.6.1.1, 2.6.1.9). Catalysed by aspartate aminotransferase: OJF2_55470; histidinol-phosphate aminotransferase: hisC2 (OJF2_43830), hisC (OJF2_60440).
* 3,4-Dihydroxy-L-phenylalanine => Dopamine. 3,4-Dihydroxy-L-phenylalanine <=> Dopamine + CO2 (R02080, EC 4.1.1.28). Catalysed by aromatic-L-amino-acid/L-tryptophan decarboxylase: ddc (OJF2_33820).
* L-Tyrosine => Tyramine. L-Tyrosine <=> Tyramine + CO2 (R00736, EC 4.1.1.28). Catalysed by aromatic-L-amino-acid/L-tryptophan decarboxylase: ddc.
* Tyramine => 4-Hydroxyphenylacetaldehyde. Tyramine + H2O + Oxygen <=> 4-Hydroxyphenylacetaldehyde + Ammonia + Hydrogen peroxide (R02382, EC 1.4.3.21, 1.4.3.4). Catalysed by monoamine oxidase: rebO (OJF2_02950); primary-amine oxidase: maoII_1 (OJF2_04330), tynA (OJF2_21070), maoII_2 (OJF2_23320).
* 4-Hydroxyphenylacetaldehyde => 4-Hydroxyphenylethanol. 4-Hydroxyphenylethanol + NAD+ <=> 4-Hydroxyphenylacetaldehyde + NADH + H+ (R04304, EC 1.1.1.90). Catalysed by aryl-alcohol dehydrogenase: xylB (OJF2_71420).
* 2,4-Dihydroxyhept-2-enedioate => Succinate semialdehyde. Succinate semialdehyde + Pyruvate <=> 2,4-Dihydroxyhept-2-enedioate (R01647, EC 4.1.2.52). Catalysed by 4-hydroxy-2-oxoheptanedioate aldolase: rhmA (OJF2_48940), hpcH (OJF2_66020).
* Succinate semialdehyde => Succinate. Succinate semialdehyde + NAD+ + H2O <=> Succinate + NADH + H+ (R00713, EC 1.2.1.16). Catalysed by succinate-semialdehyde dehydrogenase / glutarate-semialdehyde dehydrogenase: gabD (OJF2_36710).
* Succinate semialdehyde => Succinate. Succinate semialdehyde + NADP+ + H2O <=> Succinate + NADPH + H+ (R00714, EC 1.2.1.16, 1.2.1.79). Catalysed by succinate-semialdehyde dehydrogenase / glutarate-semialdehyde dehydrogenase: gabD.
* Dopamine => 3,4-Dihydroxyphenylacetaldehyde. Dopamine + H2O + Oxygen <=> 3,4-Dihydroxyphenylacetaldehyde + Ammonia + Hydrogen peroxide (R04300, EC 1.4.3.21, 1.4.3.4). Catalysed by monoamine oxidase: rebO; primary-amine oxidase: maoII_1, tynA, maoII_2.
* 3-Methoxytyramine => 3-Methoxy-4-hydroxyphenylacetaldehyde. 3-Methoxytyramine + H2O + Oxygen <=> 3-Methoxy-4-hydroxyphenylacetaldehyde + Hydrogen peroxide + Ammonia (R04890, EC 1.4.3.4). Catalysed by monoamine oxidase: rebO.
* L-Noradrenaline => 3,4-Dihydroxymandelaldehyde. L-Noradrenaline + H2O + Oxygen <=> 3,4-Dihydroxymandelaldehyde + Ammonia + Hydrogen peroxide (R02532, EC 1.4.3.4). Catalysed by monoamine oxidase: rebO.
* L-Normetanephrine => 3-Methoxy-4-hydroxyphenylglycolaldehyde. L-Normetanephrine + H2O + Oxygen <=> 3-Methoxy-4-hydroxyphenylglycolaldehyde + Ammonia + Hydrogen peroxide (R04893, EC 1.4.3.4). Catalysed by monoamine oxidase: rebO.
* L-Adrenaline => 3,4-Dihydroxymandelaldehyde. L-Adrenaline + H2O + Oxygen <=> 3,4-Dihydroxymandelaldehyde + Methylamine + Hydrogen peroxide (R02919, EC 1.4.3.4). Catalysed by monoamine oxidase: rebO.
* L-Metanephrine => 3-Methoxy-4-hydroxyphenylglycolaldehyde. L-Metanephrine + H2O + Oxygen <=> 3-Methoxy-4-hydroxyphenylglycolaldehyde + Hydrogen peroxide + Methylamine (R04894, EC 1.4.3.4). Catalysed by monoamine oxidase: rebO.
* 3,4-Dihydroxyphenylethyleneglycol <=> 3,4-Dihydroxymandelaldehyde. 3,4-Dihydroxyphenylethyleneglycol + NAD+ <=> 3,4-Dihydroxymandelaldehyde + NADH + H+ (R04880, EC 1.1.1.1). Catalysed by alcohol dehydrogenase, propanol-preferring: OJF2_07470.
